Organism: Sphingomonas gei. Proteins placed by automatic annotation (unreviewed entries).

Other members. Genes: efp (E5A73_02215, A0A4S1XJH8)

Pathway: polypeptide chain elongation (protein biosynthesis) in Sphingomonas gei.
